L-valine degradation in Pseudomonas taiwanensis

Class: Amino-acid degradation. Proteins placed by automatic annotation (unreviewed entries).

Member: 3-hydroxyisobutyrate dehydrogenase (EC 1.1.1.31). Genes: mmsB (ICN73_10485, A0A7L9GLD3)
  3-hydroxy-2-methylpropanoate + NAD(+) = 2-methyl-3-oxopropanoate + NADH + H(+) [RHEA:17681]
